# Solute transport > carrier-mediated transport > MFS superfamily > OCT family

Organism: Miscanthus sinensis
Source: MapMan bin assignment (PLAZA 5.0)

Solute transport > carrier-mediated transport > MFS superfamily > OCT family > nicotinate transporter (NiaP) (12):
Misin01G138500, Misin01G138600, Misin01G212300, Misin02G136500, Misin02G207900, Misin02G228700, Misin03G251600, Misin03G319000, Misin03G319100, Misin04G278000, Misin04G328200, Misin04G328300

Solute transport > carrier-mediated transport > MFS superfamily > OCT family > organic cation transporter (OCT) (6):
Misin01G329900 Misin03G326200 Misin01G330100 Misin02G323200 Misin11G225700 Misin02G323400

Identifier: 24.2.2.3
Parent bin: Solute transport > carrier-mediated transport > MFS superfamily
Child terms with annotated genes: Solute transport > carrier-mediated transport > MFS superfamily > OCT family > nicotinate transporter (NiaP) (12); Solute transport > carrier-mediated transport > MFS superfamily > OCT family > organic cation transporter (OCT) (6)
